# Tyrosine metabolism - Microcaecilia unicolor
KEGG pathway muo00350
Organism: Microcaecilia unicolor (Eukaryotes > Animals > Amphibians > Gymnophiona)
The steps and any description are KEGG's general ones. This genome's genes are matched to them by orthology.
Class: Metabolism > Amino acid metabolism

Tyrosine degradation, tyrosine => homogentisate (module M00044, complete in this genome):
(1) L-Tyrosine => 3-(4-Hydroxyphenyl)pyruvate. L-Tyrosine + 2-Oxoglutarate <=> 3-(4-Hydroxyphenyl)pyruvate + L-Glutamate (R00734, EC 2.6.1.1, 2.6.1.5). Catalysed by tyrosine aminotransferase: TAT (115471010); aspartate aminotransferase, cytoplasmic: GOT1L1 (115468110), GOT1 (115470044); aspartate aminotransferase, mitochondrial: GOT2 (115470422). Alternatively: L-Tyrosine + H2O + Oxygen <=> 3-(4-Hydroxyphenyl)pyruvate + Ammonia + Hydrogen peroxide (R00729, EC 1.4.3.2). Catalysed by L-amino-acid oxidase: IL4I1 (115465000).
(2) 3-(4-Hydroxyphenyl)pyruvate => Homogentisate. 3-(4-Hydroxyphenyl)pyruvate + Oxygen <=> Homogentisate + CO2 (R02521, EC 1.13.11.27). Catalysed by 4-hydroxyphenylpyruvate dioxygenase: 115479662, 115479965, 115482622.
(3) Homogentisate => 4-Maleylacetoacetate. Homogentisate + Oxygen <=> 4-Maleylacetoacetate (R02519, EC 1.13.11.5). Catalysed by homogentisate 1,2-dioxygenase: HGD (115470649).
(4) 4-Maleylacetoacetate <=> 4-Fumarylacetoacetate (R03181, EC 5.2.1.2). Catalysed by maleylacetoacetate isomerase: GSTZ1 (115477133).
(5) 4-Fumarylacetoacetate => Acetoacetate + Fumarate. Acetoacetate + Fumarate <=> 4-Fumarylacetoacetate + H2O (R01364, EC 3.7.1.2). Catalysed by fumarylacetoacetase: FAH (115459971).

Catecholamine biosynthesis, tyrosine => dopamine => noradrenaline => adrenaline (module M00042, complete in this genome):
(1) L-Tyrosine => 3,4-Dihydroxy-L-phenylalanine. L-Tyrosine + Oxygen <=> 3,4-Dihydroxy-L-phenylalanine + H2O (R00731, EC 1.14.18.1). Catalysed by tyrosinase: TYR (115467853). Alternatively: Tetrahydrobiopterin + L-Tyrosine + Oxygen <=> 3,4-Dihydroxy-L-phenylalanine + Dihydrobiopterin + H2O (R01815, EC 1.14.16.2). Catalysed by tyrosine 3-monooxygenase: TH (115468008), 115477798.
(2) 3,4-Dihydroxy-L-phenylalanine => Dopamine. 3,4-Dihydroxy-L-phenylalanine <=> Dopamine + CO2 (R02080, EC 4.1.1.28). Catalysed by aromatic-L-amino-acid/L-tryptophan decarboxylase: DDC (115474185).
(3) Dopamine => L-Noradrenaline. Dopamine + 2 Ascorbate + Oxygen <=> L-Noradrenaline + 2 Monodehydroascorbate + H2O (R02535, EC 1.14.17.1). Catalysed by dopamine beta-monooxygenase: DBH (115472054).
(4) L-Noradrenaline => L-Adrenaline. S-Adenosyl-L-methionine + L-Noradrenaline <=> S-Adenosyl-L-homocysteine + L-Adrenaline (R02533, EC 2.1.1.28). Catalysed by phenylethanolamine N-methyltransferase: 115459237, PNMT (115481886).

Thyroid hormone biosynthesis, tyrosine => triiodothyronine/thyroxine (module M00043, complete in this genome):
(1) L-Tyrosine => 3-Iodo-L-tyrosine. Hydroiodic acid + 3-Iodo-L-tyrosine <=> Iodine + L-Tyrosine (R03539, EC 1.11.1.8). Catalysed by thyroid peroxidase: TPO (115464797).
(2) 3-Iodo-L-tyrosine => 3,5-Diiodo-L-tyrosine. Hydroiodic acid + 3,5-Diiodo-L-tyrosine <=> 3-Iodo-L-tyrosine + Iodine (R03973, EC 1.11.1.8). Catalysed by thyroid peroxidase: TPO.
(3) 3,5-Diiodo-L-tyrosine => Triiodothyronine. 3-Iodo-L-tyrosine + 3,5-Diiodo-L-tyrosine + Hydrogen peroxide <=> Triiodothyronine + Dehydroalanine + 2 H2O (R03953, EC 1.11.1.8). Catalysed by thyroid peroxidase: TPO.
(4) From the product of step 2: 3,5-Diiodo-L-tyrosine => Thyroxine. 2 3,5-Diiodo-L-tyrosine + Hydrogen peroxide <=> Thyroxine + Dehydroalanine + 2 H2O (R03208, EC 1.11.1.8). Catalysed by thyroid peroxidase: TPO.

Further reactions:
  3,4-Dihydroxyphenylacetaldehyde => 3,4-Dihydroxyphenylacetate. 3,4-Dihydroxyphenylacetaldehyde + NAD+ + H2O <=> 3,4-Dihydroxyphenylacetate + NADH + H+ (R03300, EC 1.2.1.5). Catalysed by aldehyde dehydrogenase (NAD(P)+): 115480105, ALDH3B1 (115482665).
  3,4-Dihydroxyphenylacetate => Homovanillate. S-Adenosyl-L-methionine + 3,4-Dihydroxyphenylacetate <=> S-Adenosyl-L-homocysteine + Homovanillate (R03304, EC 2.1.1.6). Catalysed by catechol O-methyltransferase: 115463446, 115467821, COMT (115480620).
  3,4-Dihydroxyphenylacetaldehyde => 3,4-Dihydroxyphenylacetate. 3,4-Dihydroxyphenylacetaldehyde + NADP+ + H2O <=> 3,4-Dihydroxyphenylacetate + NADPH + H+ (R03302, EC 1.2.1.5). Catalysed by aldehyde dehydrogenase (NAD(P)+): 115480105, ALDH3B1.
  L-Dopachrome <=> 5,6-Dihydroxyindole-2-carboxylate (R03673, EC 5.3.3.12). Catalysed by dopachrome tautomerase: DCT (115468029).
  5,6-Dihydroxyindole-2-carboxylate => 5,6-Indolequinone-2-carboxylic acid. 2 5,6-Dihydroxyindole-2-carboxylate + Oxygen <=> 2 5,6-Indolequinone-2-carboxylic acid + 2 H2O (R08965, EC 1.14.18.-). Catalysed by tyrosinase-related protein 1: TYRP1 (115462430).
  5,6-Dihydroxyindole => Indole-5,6-quinone. 2 5,6-Dihydroxyindole + Oxygen <=> 2 Indole-5,6-quinone + 2 H2O (R04884, EC 1.14.18.1). Catalysed by tyrosinase: TYR.
  L-Tyrosine => Tyramine. L-Tyrosine <=> Tyramine + CO2 (R00736, EC 4.1.1.28). Catalysed by aromatic-L-amino-acid/L-tryptophan decarboxylase: DDC.
  Tyramine => 4-Hydroxyphenylacetaldehyde. Tyramine + H2O + Oxygen <=> 4-Hydroxyphenylacetaldehyde + Ammonia + Hydrogen peroxide (R02382, EC 1.4.3.21, 1.4.3.4). Catalysed by monoamine oxidase: 115458927, 115469568, 115469747; primary-amine oxidase: 115481417.
  4-Hydroxyphenylacetaldehyde <=> 4-Hydroxyphenylacetate. 4-Hydroxyphenylacetaldehyde + NAD+ + H2O <=> 4-Hydroxyphenylacetate + NADH + H+ (R02695, EC 1.2.1.5). Catalysed by aldehyde dehydrogenase (NAD(P)+): 115480105, ALDH3B1.
  3-Fumarylpyruvate => Pyruvate + Fumarate. 3-Fumarylpyruvate + H2O <=> Fumarate + Pyruvate (R01085, EC 3.7.1.5). Catalysed by acylpyruvate hydrolase: FAHD1 (115476138).
  Gentisate aldehyde => 2,5-Dihydroxybenzoate. 2,5-Dihydroxybenzoate + Hydrogen peroxide <=> Gentisate aldehyde + Oxygen + H2O (R02657, EC 1.2.3.1). Catalysed by aldehyde oxidase: 115474517, 115474518, 115474520.
  4-Hydroxyphenylacetaldehyde <=> 4-Hydroxyphenylacetate. 4-Hydroxyphenylacetaldehyde + NADP+ + H2O <=> 4-Hydroxyphenylacetate + NADPH + H+ (R02697, EC 1.2.1.5). Catalysed by aldehyde dehydrogenase (NAD(P)+): 115480105, ALDH3B1.
  L-Tyrosine => Dopaquinone. 3,4-Dihydroxy-L-phenylalanine + L-Tyrosine + Oxygen <=> Dopaquinone + 3,4-Dihydroxy-L-phenylalanine + H2O (R02078, EC 1.14.18.1). Catalysed by tyrosinase: TYR.
  3-(4-Hydroxyphenyl)pyruvate <=> 2-Hydroxy-3-(4-hydroxyphenyl)propenoate (R03342, EC 5.3.2.1). Catalysed by phenylpyruvate tautomerase: MIF (115480234).
  Dopamine => 3,4-Dihydroxyphenylacetaldehyde. Dopamine + H2O + Oxygen <=> 3,4-Dihydroxyphenylacetaldehyde + Ammonia + Hydrogen peroxide (R04300, EC 1.4.3.21, 1.4.3.4). Catalysed by monoamine oxidase: 115458927, 115469568, 115469747; primary-amine oxidase: 115481417.
  Dopamine => 3-Methoxytyramine. S-Adenosyl-L-methionine + Dopamine <=> S-Adenosyl-L-homocysteine + 3-Methoxytyramine (R04301, EC 2.1.1.6). Catalysed by catechol O-methyltransferase: 115463446, 115467821, COMT.
  3-Methoxytyramine => 3-Methoxy-4-hydroxyphenylacetaldehyde. 3-Methoxytyramine + H2O + Oxygen <=> 3-Methoxy-4-hydroxyphenylacetaldehyde + Hydrogen peroxide + Ammonia (R04890, EC 1.4.3.4). Catalysed by monoamine oxidase: 115458927, 115469568, 115469747.
  3-Methoxy-4-hydroxyphenylacetaldehyde => Homovanillate. 3-Methoxy-4-hydroxyphenylacetaldehyde + NAD+ + H2O <=> Homovanillate + NADH + H+ (R04888, EC 1.2.1.5). Catalysed by aldehyde dehydrogenase (NAD(P)+): 115480105, ALDH3B1.
  3-Methoxy-4-hydroxyphenylacetaldehyde => Homovanillate. 3-Methoxy-4-hydroxyphenylacetaldehyde + NADP+ + H2O <=> Homovanillate + NADPH + H+ (R04889, EC 1.2.1.5). Catalysed by aldehyde dehydrogenase (NAD(P)+): 115480105, ALDH3B1.
  L-Noradrenaline => 3,4-Dihydroxymandelaldehyde. L-Noradrenaline + H2O + Oxygen <=> 3,4-Dihydroxymandelaldehyde + Ammonia + Hydrogen peroxide (R02532, EC 1.4.3.4). Catalysed by monoamine oxidase: 115458927, 115469568, 115469747.
  3,4-Dihydroxymandelaldehyde <=> 3,4-Dihydroxymandelate. 3,4-Dihydroxymandelaldehyde + NAD+ + H2O <=> 3,4-Dihydroxymandelate + NADH + H+ (R04882, EC 1.2.1.5). Catalysed by aldehyde dehydrogenase (NAD(P)+): 115480105, ALDH3B1.
  3,4-Dihydroxymandelate <=> 3-Methoxy-4-hydroxymandelate. S-Adenosyl-L-methionine + 3,4-Dihydroxymandelate <=> S-Adenosyl-L-homocysteine + 3-Methoxy-4-hydroxymandelate (R04887, EC 2.1.1.6). Catalysed by catechol O-methyltransferase: 115463446, 115467821, COMT.
  3,4-Dihydroxymandelaldehyde <=> 3,4-Dihydroxymandelate. 3,4-Dihydroxymandelaldehyde + NADP+ + H2O <=> 3,4-Dihydroxymandelate + NADPH + H+ (R04883, EC 1.2.1.5). Catalysed by aldehyde dehydrogenase (NAD(P)+): 115480105, ALDH3B1.
  L-Noradrenaline => L-Normetanephrine. S-Adenosyl-L-methionine + L-Noradrenaline <=> S-Adenosyl-L-homocysteine + L-Normetanephrine (R02534, EC 2.1.1.6). Catalysed by catechol O-methyltransferase: 115463446, 115467821, COMT.
  L-Normetanephrine => 3-Methoxy-4-hydroxyphenylglycolaldehyde. L-Normetanephrine + H2O + Oxygen <=> 3-Methoxy-4-hydroxyphenylglycolaldehyde + Ammonia + Hydrogen peroxide (R04893, EC 1.4.3.4). Catalysed by monoamine oxidase: 115458927, 115469568, 115469747.
  3-Methoxy-4-hydroxyphenylglycolaldehyde => 3-Methoxy-4-hydroxymandelate. 3-Methoxy-4-hydroxyphenylglycolaldehyde + NAD+ + H2O <=> 3-Methoxy-4-hydroxymandelate + NADH + H+ (R04891, EC 1.2.1.5). Catalysed by aldehyde dehydrogenase (NAD(P)+): 115480105, ALDH3B1.
  3-Methoxy-4-hydroxyphenylglycolaldehyde => 3-Methoxy-4-hydroxymandelate. 3-Methoxy-4-hydroxyphenylglycolaldehyde + NADP+ + H2O <=> 3-Methoxy-4-hydroxymandelate + NADPH + H+ (R04892, EC 1.2.1.5). Catalysed by aldehyde dehydrogenase (NAD(P)+): 115480105, ALDH3B1.
  L-Adrenaline => 3,4-Dihydroxymandelaldehyde. L-Adrenaline + H2O + Oxygen <=> 3,4-Dihydroxymandelaldehyde + Methylamine + Hydrogen peroxide (R02919, EC 1.4.3.4). Catalysed by monoamine oxidase: 115458927, 115469568, 115469747.
  L-Adrenaline => L-Metanephrine. S-Adenosyl-L-methionine + L-Adrenaline <=> S-Adenosyl-L-homocysteine + L-Metanephrine (R02920, EC 2.1.1.6). Catalysed by catechol O-methyltransferase: 115463446, 115467821, COMT.
  L-Metanephrine => 3-Methoxy-4-hydroxyphenylglycolaldehyde. L-Metanephrine + H2O + Oxygen <=> 3-Methoxy-4-hydroxyphenylglycolaldehyde + Hydrogen peroxide + Methylamine (R04894, EC 1.4.3.4). Catalysed by monoamine oxidase: 115458927, 115469568, 115469747.
  3,4-Dihydroxyphenylethyleneglycol <=> 3,4-Dihydroxymandelaldehyde. 3,4-Dihydroxyphenylethyleneglycol + NAD+ <=> 3,4-Dihydroxymandelaldehyde + NADH + H+ (R04880, EC 1.1.1.1). Catalysed by S-(hydroxymethyl)glutathione dehydrogenase / alcohol dehydrogenase: 115459494, 115462522; alcohol dehydrogenase 1/7: 115461128, 115461129, 115461130, 115461131, 115461133; alcohol dehydrogenase 4: 115461126, 115461127.
  3,4-Dihydroxyphenylethyleneglycol => 3-Methoxy-4-hydroxyphenylethyleneglycol. S-Adenosyl-L-methionine + 3,4-Dihydroxyphenylethyleneglycol <=> S-Adenosyl-L-homocysteine + 3-Methoxy-4-hydroxyphenylethyleneglycol (R04881, EC 2.1.1.6). Catalysed by catechol O-methyltransferase: 115463446, 115467821, COMT.

Compounds on the reference map, across all species:
Pyruvate; Succinate; L-Tyrosine; Fumarate; Phenol; Acetoacetate; Succinate semialdehyde; 3,4-Dihydroxy-L-phenylalanine; Tyramine; Hydroquinone; Homogentisate; L-Noradrenaline; 2,5-Dihydroxybenzoate; 4-Hydroxyphenylacetate; L-Adrenaline; 4-Coumarate; Dopaquinone; 4-Maleylacetoacetate; 3,5-Diiodo-L-tyrosine; 4-Fumarylacetoacetate; 3,4-Dihydroxyphenylacetate; 3-(4-Hydroxyphenyl)pyruvate; Maleic acid; L-Dopachrome; Thyroxine; Rosmarinate; Maleylpyruvate; N-Methyltyramine; Triiodothyronine; 3-Fumarylpyruvate; 3-Iodo-L-tyrosine; 2-Oxohept-3-enedioate; 4-Chlorophenylacetate; Dopamine; 4-Hydroxyphenylacetaldehyde; (R)-3-(4-Hydroxyphenyl)lactate; 3,4-Dihydroxyphenylacetaldehyde; 3-(3,4-Dihydroxyphenyl)pyruvate; 5-Carboxy-2-oxohept-3-enedioate; 5,6-Dihydroxyindole-2-carboxylate; 5-Carboxymethyl-2-hydroxymuconate; 3-Amino-3-(4-hydroxyphenyl)propanoate; 2-Hydroxy-5-carboxymethylmuconate semialdehyde; 4-(L-Alanin-3-yl)-2-hydroxy-cis,cis-muconate 6-semialdehyde; 5-(L-Alanin-3-yl)-2-hydroxy-cis,cis-muconate 6-semialdehyde; 4-Hydroxyphenylacetyl-CoA; 2-Hydroxy-3-(4-hydroxyphenyl)propenoate; 3,4-Dihydroxyphenylethyleneglycol; 3,4-Dihydroxymandelaldehyde; 5,6-Dihydroxyindole; Indole-5,6-quinone; 3,4-Dihydroxymandelate; 3-Methoxy-4-hydroxyphenylacetaldehyde; Homovanillate; 3-Methoxy-4-hydroxyphenylglycolaldehyde; 3-Methoxy-4-hydroxymandelate; Gentisate aldehyde; 3-Methoxytyramine; L-Metanephrine; L-Normetanephrine; 3-Hydroxyphenylacetate; 3-Methoxy-4-hydroxyphenylethyleneglycol; 4-Hydroxyphenylacetylglutamic acid; p-Hydroxyphenylacetylglycine; 2-Hydroxyhepta-2,4-dienedioate; 2-Carboxy-2,3-dihydro-5,6-dihydroxyindole; 4-Hydroxyphenylethanol; Salidroside; Stizolobate; Stizolobinate; Hordenine; 2,4-Dihydroxyhept-2-enedioate; 3,4-Dihydroxyphenylpropanoate; Cysteinyldopa; Phaeomelanin; Eumelanin; 5,6-Indolequinone-2-carboxylic acid; (R)-3-(3,4-Dihydroxyphenyl)lactate; Atromentin

Modules complete in this genome:
  Thyroid hormone biosynthesis, tyrosine => triiodothyronine/thyroxine (M00043)
  Catecholamine biosynthesis, tyrosine => dopamine => noradrenaline => adrenaline (M00042)
  Tyrosine degradation, tyrosine => homogentisate (M00044)

Related pathways:
  Citrate cycle (TCA cycle); Phenylalanine metabolism; Phenylalanine, tyrosine and tryptophan biosynthesis; Pyruvate metabolism; Butanoate metabolism
